A KEGG organism pathway
Organism: Cardiocondyla obscurior (Eukaryotes > Animals > Insects > Hymenoptera)
Genes are placed on KEGG's reference pathway by orthology. The organism may not use every step.
Only part of this genome's gene assignments is listed here.

[Reactions]
Phosphatidylcholine <=> Arachidonate. Phosphatidylcholine + H2O <=> 1-Acyl-sn-glycero-3-phosphocholine + Arachidonate (R01317, EC 3.1.1.4). Catalysed by phospholipase B1, membrane-associated: 139109744; calcium-independent phospholipase A2: Ipla2-via (139110931), 139111073.
Prostaglandin F2alpha => 15-Keto-prostaglandin F2alpha. Prostaglandin F2alpha + NAD+ <=> 15-Keto-prostaglandin F2alpha + NADH + H+ (R02683, EC 1.1.1.141). Catalysed by 15-hydroxyprostaglandin dehydrogenase (NAD): 139109047.
Prostaglandin H2 <=> Prostaglandin E2 (R02265, EC 5.3.99.3). Catalysed by microsomal prostaglandin-E synthase 2: Su(p) (139109010); cytosolic prostaglandin-E synthase: P23 (139102055).
Prostaglandin E2 => (5Z,13E)-11alpha-Hydroxy-9,15-dioxoprost-5,13-dienoate. Prostaglandin E2 + NAD+ <=> (5Z,13E)-11alpha-Hydroxy-9,15-dioxoprost-5,13-dienoate + NADH + H+ (R02580, EC 1.1.1.141). Catalysed by 15-hydroxyprostaglandin dehydrogenase (NAD): 139109047.
(5Z,13E)-11alpha-Hydroxy-9,15-dioxoprost-5,13-dienoate => (5Z)-11alpha-Hydroxy-9,15-dioxoprostanoate. (5Z)-11alpha-Hydroxy-9,15-dioxoprostanoate + NAD+ <=> (5Z,13E)-11alpha-Hydroxy-9,15-dioxoprost-5,13-dienoate + NADH + H+ (R04556, EC 1.3.1.48). Catalysed by prostaglandin reductase 1: 139103997.
(5Z,13E)-11alpha-Hydroxy-9,15-dioxoprost-5,13-dienoate => (5Z)-11alpha-Hydroxy-9,15-dioxoprostanoate. (5Z)-11alpha-Hydroxy-9,15-dioxoprostanoate + NADP+ <=> (5Z,13E)-11alpha-Hydroxy-9,15-dioxoprost-5,13-dienoate + NADPH + H+ (R04557, EC 1.3.1.48). Catalysed by prostaglandin reductase 1: 139103997.
Prostaglandin E2 => Prostaglandin F2alpha. Prostaglandin F2alpha + NADP+ <=> Prostaglandin E2 + NADPH + H+ (R02581, EC 1.1.1.184, 1.1.1.189). Catalysed by carbonyl reductase 1: 139104955.
15(S)-HPETE => (15S)-15-Hydroxy-5,8,11-cis-13-trans-eicosatetraenoate. 2 Glutathione + 15(S)-HPETE <=> Glutathione disulfide + (15S)-15-Hydroxy-5,8,11-cis-13-trans-eicosatetraenoate + H2O (R07035, EC 1.11.1.12). Catalysed by phospholipid-hydroperoxide glutathione peroxidase: 139105234.
Leukotriene B4 => 12-Keto-leukotriene B4. Leukotriene B4 + NAD+ <=> 12-Keto-leukotriene B4 + H+ + NADH (R03863, EC 1.3.1.48). Catalysed by prostaglandin reductase 1: 139103997.
Leukotriene B4 => 12-Keto-leukotriene B4. Leukotriene B4 + NADP+ <=> 12-Keto-leukotriene B4 + H+ + NADPH (R03864, EC 1.3.1.48). Catalysed by prostaglandin reductase 1: 139103997.
5(S)-HPETE => 5(S)-HETE. 2 Glutathione + 5(S)-HPETE <=> Glutathione disulfide + 5(S)-HETE + H2O (R07034, EC 1.11.1.12). Catalysed by phospholipid-hydroperoxide glutathione peroxidase: 139105234.
12(S)-HPETE => 12(S)-HETE. 2 Glutathione + 12(S)-HPETE <=> Glutathione disulfide + 12(S)-HETE + H2O (R13043, EC 1.11.1.12). Catalysed by phospholipid-hydroperoxide glutathione peroxidase: 139105234.

The pathway described above: Arachidonic acid metabolism - Cardiocondyla obscurior
KEGG pathway cobs00590
Class: Metabolism > Lipid metabolism
